Organism: Prosthecochloris marina. Proteins placed by automatic annotation (unreviewed entries).

Sub-pathway: 7,8-dihydroneopterin triphosphate from GTP
Step 1 of 1: GTP cyclohydrolase I (EC 3.5.4.16). Genes: folE (CR164_08160, A0A317T581)
  GTP + H2O = 7,8-dihydroneopterin 3'-triphosphate + formate + H(+) [RHEA:17473]

Pathway: 7,8-dihydroneopterin triphosphate biosynthesis (cofactor biosynthesis) in Prosthecochloris marina.
